Pathway: Phosphonate and phosphinate metabolism - Ochotona princeps (American pika)
KEGG pathway opi00440
Organism: Ochotona princeps (American pika) (Eukaryotes > Animals > Mammals > Lagomorpha)
Projected from a reference pathway through KEGG orthologs, so not all of it need apply to this organism.
Class: Metabolism > Metabolism of other amino acids

[Reactions]
  CMP-2-aminoethylphosphonate => Diacylglyceryl-2-aminoethylphosphonate. CMP-2-aminoethylphosphonate + 1,2-Diacyl-sn-glycerol <=> CMP + Diacylglyceryl-2-aminoethylphosphonate (R04920, EC 2.7.8.1). Catalysed by ethanolaminephosphotransferase: SELENOI (101532441); choline/ethanolamine phosphotransferase: CEPT1 (101518049).
  N-Trimethyl-2-aminoethylphosphonate => CMP-N-trimethyl-2-aminoethylphosphonate. CTP + N-Trimethyl-2-aminoethylphosphonate <=> Diphosphate + CMP-N-trimethyl-2-aminoethylphosphonate (R02590, EC 2.7.7.15). Catalysed by choline-phosphate cytidylyltransferase: PCYT1B (101516432), PCYT1A (101522846).
  CMP-N-trimethyl-2-aminoethylphosphonate => Diacylglyceryl-N-trimethyl-2-aminoethylphosphonate. CMP-N-trimethyl-2-aminoethylphosphonate + 1,2-Diacyl-sn-glycerol <=> CMP + Diacylglyceryl-N-trimethyl-2-aminoethylphosphonate (R04922, EC 2.7.8.2). Catalysed by diacylglycerol cholinephosphotransferase: CHPT1 (101528070); choline/ethanolamine phosphotransferase: CEPT1.
